A KEGG organism pathway
Organism: Symbiobacterium thermophilum (Prokaryotes > Bacteria > Clostridia > Symbiobacterium)
Derived from the reference map by orthology, which does not show that the pathway is active here.

Interactions and regulation (reference wiring, genes placed by orthology):
  Key: -> activation, -| inhibition, => induced expression, =| repressed expression, --- binding, -+- dissociation, ..> indirect effect, -/- lost interaction, ... state change.
  beta-Lactam antibiotics -| STH437 [mrcA]; spoVD/STH2131 [mrdA]; STH2392 [ftsI]; the complex of STH3276 [acrB] + STH3275 [acrA]
  beta-Lactam antibiotics -> STH12 [oppA] (indirect effect)
  STH12 [oppA] -> STH2498 [nagZ]/STH300 [nagZ] (indirect effect)
  STH2498 [nagZ]/STH300 [nagZ] -| STH1627 [blaI] (indirect effect)

Genes:
  STH2498: putative beta-N-acetylglucosaminidase [K01207; EC 3.2.1.52]
  STH300: putative beta-N-acetylglucosaminidase [K01207; EC 3.2.1.52]
  STH12: ABC-type dipeptide/oligopeptide/nickel transport systems periplasmic components [K15580]
  STH1627: BlaI family transcriptional regulator [K02171]
  STH3275: putative membrane efflux protein [K03585]
  STH3276: AcrB family membrane transport protein [K18138]
  STH437: penicillin-binding protein [K05366; EC 2.4.99.28, 3.4.16.4]
  spoVD (STH1991): stage V sporulation protein D [K05515; EC 3.4.16.4]
  STH2131: penicillin-binding protein [K05515; EC 3.4.16.4]
  STH2392: soprulation specific penicillin-binding protein [K03587; EC 3.4.16.4]

Name of this pathway: beta-Lactam resistance - Symbiobacterium thermophilum
KEGG pathway sth01501
Class: Human Diseases > Drug resistance: antimicrobial
